AGORA2 Veillonella denticariosi JCM 15641: Pentose and glucuronate interconversions
Organism: Veillonella denticariosi JCM 15641
3 reactions and 4 genes.

1. arabinose-5-phosphate isomerase, EC 5.3.1.13
   D-ribulose 5-phosphate(2-) ⇌ D-Arabinose 5-phosphate  (cytosol)
   Genes: VEHSUH05_RS05435

2. L-arabinitol:NADP oxidoreductase, EC 1.1.1.21
   L-arabinitol + Nicotinamide adenine dinucleotide phosphate ⇌ L-arabinose + proton + Nicotinamide adenine dinucleotide phosphate - reduced  (cytosol)
   Genes: VEHSUH05_RS04310 or VEHSUH05_RS03875

3. Lacaldehyde reductase (R-propane-1,2-diol forming), NADPH, EC 1.1.1.21
   proton + (R)-lactaldehyde + Nicotinamide adenine dinucleotide phosphate - reduced ⇌ (R)-propane-1,2-diol + Nicotinamide adenine dinucleotide phosphate  (cytosol)
   Genes: VEHSUH05_RS03560